S-adenosyl-L-methionine biosynthesis in Rhodovulum imhoffii

Class: Amino-acid biosynthesis. Proteins placed by automatic annotation (unreviewed entries).

Sub-pathway: S-adenosyl-L-methionine from L-methionine
Step 1 of 1: methionine adenosyltransferase (EC 2.5.1.6). Genes: metK (C8N32_10636, A0A2T5BSU6)
  L-methionine + ATP + H2O = S-adenosyl-L-methionine + phosphate + diphosphate [RHEA:21080]
